L-tryptophan biosynthesis in Leptospira biflexa serovar Patoc strain 'Patoc 1 (Paris)'

Class: Amino-acid biosynthesis. Proteins placed by automatic annotation (unreviewed entries).

Sub-pathway: L-tryptophan from chorismate
Step 2 of 5: anthranilate phosphoribosyltransferase (EC 2.4.2.18). Genes: trpD (LEPBI_I1398, B0SPU1)
  N-(5-phospho-beta-D-ribosyl)anthranilate + diphosphate = 5-phospho-alpha-D-ribose 1-diphosphate + anthranilate [RHEA:11768]
Step 3 of 5: phosphoribosylanthranilate isomerase (EC 5.3.1.24). Genes: trpF (LEPBI_I0834, B0SLQ9)
  N-(5-phospho-beta-D-ribosyl)anthranilate = 1-(2-carboxyphenylamino)-1-deoxy-D-ribulose 5-phosphate [RHEA:21540]
Step 4 of 5: indole-3-glycerol-phosphate synthase (EC 4.1.1.48). Genes: trpC (LEPBI_I1198, B0SNN3)
  1-(2-carboxyphenylamino)-1-deoxy-D-ribulose 5-phosphate + H(+) = (1S,2R)-1-C-(indol-3-yl)glycerol 3-phosphate + CO2 + H2O [RHEA:23476]
